Phytohormone action > strigolactone > biosynthesis > carotenoid cleavage dioxygenase (CCD7)
Musa acuminata, MapMan bin assignment (PLAZA 5.0)

Identifier: 11.9.1.2
Parent bin: Phytohormone action > strigolactone > biosynthesis

Genes assigned to this bin (1):
- Ma11_g19370
